Vancomycin resistance - Nitratidesulfovibrio liaohensis
KEGG pathway clih01502
Organism: Nitratidesulfovibrio liaohensis (Prokaryotes > Bacteria > Thermodesulfobacteriota > Nitratidesulfovibrio)
Projected from a reference pathway through KEGG orthologs, so not all of it need apply to this organism.
Only part of this genome's gene assignments is listed here.
Class: Human Diseases > Drug resistance: antimicrobial

Vancomycin (VCM) is a glycopeptide antibiotic agent that inhibits the synthesis of peptidolgycan in the production of bacterial cell walls. It is active in most Gram-positive bacteria and acts by binding to the D-Ala-D-Ala C-terminus of pentapeptide, thus blocking the addition of subunits to the peptidoglycan backbone. The resistance to VCM was first described among enterococci in the late 1980s in Europe. Subsequently, vancomycin-resistant enteococci (VRE) have been observed in many countries. The genes encoding resistance are carried on plasmids that can tranfer themselves from cell to cell and on tranponsons that can jump from plamids to the chromosome. Up to now, at least six resistance operon types are characterized, namely VanA, VanB, VanC, VanD, VanE and VanG. The VanA and VanB operons are detected on plasmids or in the chromosome, whereas the rest are found in the chromosome. In addition, Streptomyces, which is non-pathogenic, non-glycopeptide-producing actinomycete, also shows high-level resistance to VCM. In Streptomyces, novel genes (vanK and vanJ) are characterized with no counterparts found in the resistance clusters of pathogenic bacteria. The expression of vancomycin resistance pathway is induced by the VanS-VanR two component system, and D-Ala-D-Lac or D-Ala-D-Ser dipsipeptides are formed in place of D-Ala-D-Ala dipeptide. Thus, VCM cannot bind to pentadepsipeptide[D-Lac] or pentadepsipeptide[D-Ser]. The D-Ala-D-Lac variation shows high levels of resistance to VCM, especially in VanA type, wheras the D-Ala-D-Ser variation shows low levels of resistance. The modified pepidoglycan can interact with cross-linking enzymes (PBPs), thus cell wall is successfully formed.

Genes:
- mraY (KPS_001158): phospho-N-acetylmuramoyl-pentapeptide-transferase [K01000; EC 2.7.8.13]
- alr (KPS_001629): alanine racemase [K01775; EC 5.1.1.1]
- KPS_001518: D-alanine-D-alanine ligase [K01921; EC 6.3.2.4]
- KPS_001520: UDP-N-acetylmuramoyl-tripeptide--D-alanyl-D-alanine ligase [K01929; EC 6.3.2.10]
- murG (KPS_001155): UDP-N-acetylglucosamine--N-acetylmuramyl-(pentapeptide) pyrophosphoryl-undecaprenol N-acetylglucosamine transferase [K02563; EC 2.4.1.227]
